Organism: Roseospirillum parvum. Proteins placed by automatic annotation (unreviewed entries).

Sub-pathway: GDP-L-fucose from GDP-alpha-D-mannose
Step 2 of 2: GDP-L-fucose synthase (EC 1.1.1.271). Genes: fcl (SAMN05421742_101121, A0A1G7TVW5)
  GDP-beta-L-fucose + NADP(+) = GDP-4-dehydro-alpha-D-rhamnose + NADPH + H(+) [RHEA:18885]

Pathway: GDP-L-fucose biosynthesis via de novo pathway (nucleotide-sugar biosynthesis) in Roseospirillum parvum.
